Photosynthesis > photophosphorylation > Cytb6/f to PS-I electron carriers
Brassica oleracea, MapMan bin assignment (PLAZA 5.0)

Identifier: 1.1.3
Parent bin: Photosynthesis > photophosphorylation
Child terms with annotated genes: Photosynthesis > photophosphorylation > Cytb6/f to PS-I electron carriers > plastocyanin copper-protein (PetE) (4); Photosynthesis > photophosphorylation > Cytb6/f to PS-I electron carriers > cytochrome hemoprotein (Cytc6a) (2)

Photosynthesis > photophosphorylation > Cytb6/f to PS-I electron carriers > plastocyanin copper-protein (PetE) (4):
BolC5t30597H, BolC6t40043H, BolC7t42849H, BolC8t49642H

Photosynthesis > photophosphorylation > Cytb6/f to PS-I electron carriers > cytochrome hemoprotein (Cytc6a) (2):
- BolC2t10627H
- BolC2t10635H
